pyrimidine deoxyribonucleosides salvage

Organism: Brassica rapa FPsc
Source: Brapa_fpscCyc enzyme list, placed on PMN pathways by enzyme name (computationally predicted pathway/genome database)

Identifier: PWY-7199
Pathway class: Pyrimidine Nucleotide Salvage
Part of: superpathway of pyrimidine deoxyribonucleoside salvage
Linked pathways: dTMP -> pyrimidine deoxyribonucleotide phosphorylation; dCMP -> pyrimidine deoxyribonucleotide phosphorylation
Evidence in the reference record: computational

Summary (from the reference record of this pathway):
General Background Deoxyribonucleotides are synthesised de novo at the diphosphate level through reduction of the 2’-hydroxyl group of the corresponding ribonucleotides (see pyrimidine deoxyribonucleotides de novo biosynthesis I). This reduction is mediated by the key enzyme ribonucleoside-diphosphate reductase. The de novo synthesis of ribonucleotides is very expensive, and organisms have adapted to salvage potential precursors from their environment. Since nucleotides can not be imported into the cell due to the negative charge of the phosphate groups, salvage is limited to free bases and nucleosides. Salvage is very important for many types of organisms and cells. It has been shown that in quiescent or terminally differentiated mammalian cells, resting in the G0 phase, ribonucleotide reductase is not produced due to a block during transcription and the cells rely on salvage for deoxyribonucleotides for DNA repair [PMID 3044582, 1696835]. Similarly, the salvage pathway is the sole provider of deoxyribonucleotides to be used in DNA repair or mitochondrial DNA replication in G1 cells. Studies with the plant Arabidopsis thaliana showed that uracil salvage is necessary for early development [PMID 19563437] and that uridine salvage plays a crucial role in photoassimilate allocation and partioning [PMID 21828290]. The deoxyribonucleosides enter through the cell membrane by facilitated diffusion via a low affinity, high capacity, non-concentrative nucleoside carrier protein with a wide specificity, possessed by almost all animal cells [PMID 3048401]. The next step in the salvage pathway is the phosphorylation of the nucleosides to monophosphates. Once phosphorylation occurs, the nucleotides are trapped intracellularly due to their negative charge. About This Pathway Deoxyribonucleoside kinases salvage deoxyribonucleosides by phosphorylating them at the 5' position. The key enzymes in the salvage of pyrimidine deoxyribonucleosides are thymidine kinase (EC 2.7.1.21) (which also phosphorylates deoxyuridine) and deoxycytidine kinase (EC 2.7.1.74). This salvage pathway is well characterized in bacteria [PMID 402352], mammals [PMID 7494863], and plants [PMID 22897443]. Mammalian cells contain both of these kinases. In humans deoxycytidine kinase is encoded by the DCK gene, while two isozymes, encoded by TK1 and TK2, catalyze thymidine kinase activity [PMID 6281270, 8380161]. Arabidopsis thaliana posseses two thymidine kinase genes (TK1a and TK1b), and a broad substrate range deoxynucleoside kinase encoded by a single DNK gene that can phosphorylate both 2'-deoxyuridine and 2'-deoxycytidine [PMID 22897443]. Most eubacteria also employ this salvage pathway. However, some organisms, including Escherichia coli and Salmonella enterica enterica serovar Typhi, lack the enzyme that phosphorylates deoxycytidine. The yeast Saccharomyces cerevisiae does not have any deoxyribonucleoside kinases, and thus does not possess this pathway. In addition to these two kinases, the pathway also shows how 2'-deoxycytidine can be salvaged for the synthesis of deoxythymidine nucleotides. This is enabled by deamination to 2'-deoxyuridine, followed by phosphorylation by thymidine kinase to form dUMP. The latter can be converted directly to dTMP by the action of thymidylate synthase (EC 2.1.1.45).

Steps:
1. H+ + H2O + 2'-deoxycytidine => 2'-deoxyuridine + ammonium (EC 3.5.4.5; CYTIDEAM-RXN)
   enzyme: deoxycytidine deaminase, encoded by Brara.G00073, Brara.A02331, Brara.K00885, Brara.K00886
2. 2'-deoxyuridine + ATP => H+ + dUMP + ADP (EC 2.7.1.145, 2.7.1.21; DURIDKI-RXN)
   no enzyme is linked to this step in the database
3. a 5,10-methylenetetrahydrofolate + dUMP => dTMP + a 7,8-dihydrofolate (EC 2.1.1.45; THYMIDYLATESYN-RXN)
   enzyme: thymidylate synthase, encoded by Brara.C02498, Brara.K00342, Brara.C04141, Brara.A00366
4. thymidine + ATP => H+ + dTMP + ADP (EC 2.7.1.145, 2.7.1.21; THYKI-RXN)
   enzyme: thymidine kinase, encoded by Brara.I03619, Brara.F02715, Brara.F02717, Brara.I03622, Brara.F03281, Brara.I04497, Brara.I00255, Brara.K01649, Brara.I00254, Brara.F02718, Brara.F03280, Brara.F03279, Brara.F03287, Brara.H00549, Brara.K01165, Brara.B03650, Brara.B03227, Brara.B03230, Brara.B03646, Brara.A03587, Brara.C04195, Brara.C01201, Brara.B03228, Brara.E03168, Brara.B03651, Brara.J00886
5. 2'-deoxycytidine + a nucleoside triphosphate => dCMP + a nucleoside diphosphate + H+ (EC 2.7.1.74; DEOXYCYTIDINE-KINASE-RXN)
   enzyme: 2'-deoxycytidine kinase, encoded by Brara.G03097, Brara.B02889, Brara.B01994
   follows step 1

Genes (37): Brara.G00073, Brara.A02331, Brara.K00885, Brara.K00886, Brara.C02498, Brara.K00342, Brara.C04141, Brara.A00366, Brara.I03619, Brara.F02715, Brara.F02717, Brara.I03622, Brara.F03281, Brara.I04497, Brara.I00255, Brara.K01649, Brara.I00254, Brara.F02718, Brara.F03280, Brara.F03279, Brara.F03287, Brara.H00549, Brara.K01165, Brara.B03650, Brara.B03227, Brara.B03230, Brara.B03646, Brara.A03587, Brara.C04195, Brara.C01201, Brara.B03228, Brara.E03168, Brara.B03651, Brara.J00886, Brara.G03097, Brara.B02889, Brara.B01994
